Organism: Solanum tuberosum
Source: MapMan bin assignment (PLAZA 5.0)

Genes assigned to this bin (1):
- LOC102603162 (N-alpha-acetyltransferase MAK3-like)

MapMan bin: Protein modification > acetylation > NatC N-terminal acetylase complex > catalytic component NAA30
Identifier: 18.2.3.1
Parent bin: Protein modification > acetylation > NatC N-terminal acetylase complex
